Pathway: Pentose and glucuronate interconversions - Lentilactobacillus curieae
KEGG pathway lcu00040
Organism: Lentilactobacillus curieae (Prokaryotes > Bacteria > Bacilli > Lentilactobacillus)
Projected from a reference pathway through KEGG orthologs, so not all of it need apply to this organism.
Class: Metabolism > Carbohydrate metabolism

Glucuronate degradation, glucuronate => pyruvate + glyceraldehyde-3P (module M00061, complete in this genome)
(1) D-Glucuronate <=> D-Fructuronate (R01482, EC 5.3.1.12). Catalysed by glucuronate isomerase: PL11_002660.
(2) D-Fructuronate <=> D-Mannonate. D-Mannonate + NAD+ <=> D-Fructuronate + NADH + H+ (R02454, EC 1.1.1.57). Catalysed by fructuronate reductase: PL11_002665.
(3) D-Mannonate <=> 2-Dehydro-3-deoxy-D-gluconate. D-Mannonate <=> 2-Dehydro-3-deoxy-D-gluconate + H2O (R05606, EC 4.2.1.8). Catalysed by mannonate dehydratase: PL11_002730.
(4) 2-Dehydro-3-deoxy-D-gluconate <=> 2-Dehydro-3-deoxy-6-phospho-D-gluconate. ATP + 2-Dehydro-3-deoxy-D-gluconate <=> ADP + 2-Dehydro-3-deoxy-6-phospho-D-gluconate (R01541, EC 2.7.1.45). Catalysed by 2-dehydro-3-deoxygluconokinase: PL11_002675, PL11_002890.
(5) 2-Dehydro-3-deoxy-6-phospho-D-gluconate <=> Pyruvate + D-Glyceraldehyde 3-phosphate. 2-Dehydro-3-deoxy-6-phospho-D-gluconate <=> D-Glyceraldehyde 3-phosphate + Pyruvate (R05605, EC 4.1.2.14). Catalysed by 2-dehydro-3-deoxyphosphogluconate aldolase / (4S)-4-hydroxy-2-oxoglutarate aldolase: PL11_002670, PL11_002895.

Further reactions
beta-D-Glucuronoside => D-Glucuronate. H2O + beta-D-Glucuronoside <=> D-Glucuronate + Alcohol (R01478, EC 3.2.1.31). Catalysed by beta-glucuronidase: PL11_002700.
D-Xylulose <=> D-Xylulose 5-phosphate. ATP + D-Xylulose <=> ADP + D-Xylulose 5-phosphate (R01639, EC 2.7.1.17). Catalysed by xylulokinase: PL11_003185.
D-Glucose 1-phosphate => UDP-glucose. UTP + D-Glucose 1-phosphate <=> Diphosphate + UDP-glucose (R00289, EC 2.7.7.9). Catalysed by UTP--glucose-1-phosphate uridylyltransferase: PL11_007935.
D-Galacturonate <=> D-Tagaturonate (R01983, EC 5.3.1.12). Catalysed by glucuronate isomerase: PL11_002660.
D-Xylose <=> D-Xylulose (R01432, EC 5.3.1.5). Catalysed by xylose isomerase: PL11_003190.
2-Dehydro-3-deoxy-D-gluconate <=> (4S)-4,6-Dihydroxy-2,5-dioxohexanoate. 2-Dehydro-3-deoxy-D-gluconate + NAD+ <=> (4S)-4,6-Dihydroxy-2,5-dioxohexanoate + NADH + H+ (R01542, EC 1.1.1.127). Catalysed by 2-dehydro-3-deoxy-D-gluconate 5-dehydrogenase: PL11_002885.
D-Ribulose 5-phosphate <=> D-Xylulose 5-phosphate (R01529, EC 5.1.3.1). Catalysed by ribulose-phosphate 3-epimerase: PL11_008840.
L-Arabinose <=> L-Ribulose (R01761, EC 5.3.1.4). Catalysed by L-arabinose isomerase: PL11_004930.
L-Ribulose 5-phosphate <=> D-Xylulose 5-phosphate (R05850, EC 5.1.3.4). Catalysed by L-ribulose-5-phosphate 4-epimerase: araD (PL11_002740).

Modules complete in this genome
Glucuronate degradation, glucuronate => pyruvate + glyceraldehyde-3P (M00061)
